L-histidine degradation into L-glutamate in Candidatus Pantoea varia

Class: Amino-acid degradation. Proteins placed by automatic annotation (unreviewed entries).

Sub-pathway: N-formimidoyl-L-glutamate from L-histidine
Step 1 of 3: histidine ammonia-lyase (EC 4.3.1.3). Genes: hutH (SAMN05428971_1773, A0A1I4ZVT7)
  L-histidine = trans-urocanate + NH4(+) [RHEA:21232]
Step 2 of 3: urocanate hydratase (EC 4.2.1.49). Genes: hutU (SAMN05428971_1774, A0A1I4ZVB8)
  4-imidazolone-5-propanoate = trans-urocanate + H2O [RHEA:13101]
Step 3 of 3: imidazolonepropionase (EC 3.5.2.7). Genes: hutI (SAMN05428971_1769, A0A1I4ZUW8)
  4-imidazolone-5-propanoate + H2O = N-formimidoyl-L-glutamate [RHEA:23660]
